diphthamide biosynthesis II (eukaryotes)

Organism: Zea mays Ki11
Source: MaizeGDB_E2P2_Ki11 E2P2 pathway table (computationally predicted pathway/genome database)

Identifier: PWY-7546
Pathway class: Diphthamide Biosynthesis
Evidence in the reference record: computational

Steps:
1. S-adenosyl-L-methionine + an L-histidine-[translation elongation factor 2] => a 2-[(3S)-3-amino-3-carboxypropyl]-L-histidine-[translation elongation factor 2] + S-methyl-5'-thioadenosine + H+ (EC 2.5.1.108; RXN-11371)
   enzyme: 2-(3-amino-3-carboxypropyl)histidine synthase, encoded by Zm00030ab063920, Zm00030ab260610, Zm00030ab275480, Zm00030ab391540
2. 4 S-adenosyl-L-methionine + a 2-[(3S)-3-amino-3-carboxypropyl]-L-histidine-[translation elongation factor 2] => a diphthine methyl ester-[translation elongation factor 2] + 4 S-adenosyl-L-homocysteine + 3 H+ (EC 2.1.1.314; RXN-15775)
   enzyme: diphthine methyl ester synthase, encoded by Zm00030ab017220
3. a diphthine methyl ester-[translation elongation factor 2] + H2O => a diphthine-[translation elongation factor 2] + methanol + H+ (EC 3.1.1.97; RXN-15776)
   enzyme: methylated diphthine methylhydrolase, encoded by Zm00030ab430380
4. a diphthine-[translation elongation factor 2] + ammonium + ATP => H+ + a diphthamide-[translation elongation factor 2] + AMP + diphosphate (EC 6.3.1.14; DIPHTINE--AMMONIA-LIGASE-RXN)
   enzyme: diphthine--ammonia ligase, encoded by Zm00030ab260300

Genes (7): Zm00030ab063920, Zm00030ab260610, Zm00030ab275480, Zm00030ab391540, Zm00030ab017220, Zm00030ab430380, Zm00030ab260300
